Kctd10
Organism: Mus musculus (translated from human by orthology)
Identifier: F8WGQ9

Regulation collected from pathway and interaction resources:
- Cul3 (Cullin-3) activates Kctd10 [HINT, HuRI, InnateDB, IntAct, SIGNOR; PMID 28963344, 33961781, 34591642, 21145461, 32296183, 19782033]
- Sp1 activates Kctd10 [SPIKE; PMID 19154347]
- Ar (Androgen receptor) regulates transcription of Kctd10 [HTRIdb; PMID 20610535]
- Sp1 induces transcription of Kctd10 [ExTRI, GEREDB, HTRI, HTRIdb, DoRothEA confidence D; PMID 19154347]
- Binding partners, no direction known: Kctd10 [HINT, HuRI; PMID 28963344]; Kctd13 [HINT, HuRI, IntAct; PMID 19615732, 33961781, 32296183]; Rhob [InnateDB, SPIKE; PMID 19637314]; Tnfaip1 [HINT, HuRI, IntAct, Lit-BM-17; PMID 22810651, 33961781, 32296183, 26186194]